# Chromatin organisation > chromatin structure > DNA wrapping > histone (H2B)

Organism: Zea mays
Source: MapMan bin assignment (PLAZA 5.0)

Genes assigned to this bin (15):
LOC100192792, LOC100193014, LOC100273030, LOC100273491, LOC100273745, LOC100274083, LOC100274242, LOC100501458, LOC100501614, LOC100502158, LOC103639304, LOC103647254, LOC542301, Zm00001eb110750, Zm00001eb124070

Identifier: 12.1.1.2
Parent bin: Chromatin organisation > chromatin structure > DNA wrapping
